Organism: Streptomyces griseofuscus. Proteins placed by automatic annotation (unreviewed entries).

Member: maltokinase (EC 2.7.1.175). Genes: CQW44_03865 (A0A3R8QK79), CQW44_21930 (A0A3R8RCY2)
  D-maltose + ATP = alpha-maltose 1-phosphate + ADP + H(+) [RHEA:31915]
Other members. Genes: glgB (CQW44_21935, A0A3R8RDF0), glgB (CQW44_03870, A0A3R8RG12)

Pathway: glycogen biosynthesis (glycan biosynthesis) in Streptomyces griseofuscus.
